Protein lipoylation via endogenous pathway in Caballeronia pedi

Class: Protein modification. Proteins placed by automatic annotation (unreviewed entries).

Sub-pathway: protein N(6)-(lipoyl)lysine from octanoyl-[acyl-carrier-protein]
Step 1 of 2: lipoyl(octanoyl) transferase (EC 2.3.1.181). Genes: lipB (AWB80_00054, A0A157Z2U0)
  octanoyl-[ACP] + L-lysyl-[protein] = N(6)-octanoyl-L-lysyl-[protein] + holo-[ACP] + H(+) [RHEA:17665]
Step 2 of 2: lipoyl synthase (EC 2.8.1.8). Genes: lipA (AWB80_00055, A0A157Z1H5)
  [[Fe-S] cluster scaffold protein carrying a second [4Fe-4S](2+) cluster] + N(6)-octanoyl-L-lysyl-[protein] + 2 oxidized [2Fe-2S]-[ferredoxin] + 2 S-adenosyl-L-methionine + 4 H(+) = [[Fe-S] cluster scaffold protein] + N(6)-[(R)-dihydrolipoyl]-L-lysyl-[protein] + 4 Fe(3+) + 2 hydrogen sulfide + 2 5'-deoxyadenosine + 2 L-methionine + 2 reduced [2Fe-2S]-[ferredoxin] [RHEA:16585]
